Methane metabolism - Clostridium tagluense
KEGG pathway ctag00680
Organism: Clostridium tagluense (Prokaryotes > Bacteria > Clostridia > Clostridium)
Projected from a reference pathway through KEGG orthologs, so not all of it need apply to this organism.
Class: Metabolism > Energy metabolism

Methane is metabolized principally by methanotrophs and methanogens in the global carbon cycle. Methanotrophs consume methane as the only source of carbon, while methanogens produce methane as a metabolic byproduct. Methylotrophs, which are microorganisms that can obtain energy for growth by oxidizing one-carbon compounds, such as methanol and methane, are situated between methanotrophs and methanogens. Methanogens can obtain energy for growth by converting a limited number of substrates to methane under anaerobic conditions. Three types of methanogenic pathways are known: CO2 to methane, methanol to methane, and acetate to methane. Methanogens use 2-mercaptoethanesulfonate (CoM; coenzyme M) as the terminal methyl carrier in methanogenesis and have four enzymes for CoM biosynthesis. Coenzyme B-Coenzyme M heterodisulfide reductase (Hdr), requiring for the final reaction steps of methanogenic pathway, is divided into two types: cytoplasmic HdrABC in most methanogens and membrane-bound HdrED in Methanosarcina species. In methanotrophs and methyltrophs methane is oxidized to form formaldehyde, which is at the diverging point for further oxidation to CO2 for energy source and assimilation for biosynthesis. There are three pathways that convert formaldehyde to C2 or C3 compounds: serine pathway, ribulose monophosphate pathway, and xylulose monophosphate pathway. The first two pathways are found in prokaryotes and the third is found in yeast. As a special case of methylotrophs, various amines can be used as carbon sources in trimethylamine metabolism.

[Formaldehyde assimilation, ribulose monophosphate pathway (module M00345, partly present)]
1) D-Ribulose 5-phosphate + Formaldehyde => D-arabino-Hex-3-ulose 6-phosphate. Reaction R05338. No gene is listed for this step.
2) D-arabino-Hex-3-ulose 6-phosphate => D-Fructose 6-phosphate. Reaction R05339. No gene is listed for this step.
3) D-Fructose 6-phosphate => D-Fructose 1,6-bisphosphate. ATP + D-Fructose 6-phosphate <=> ADP + D-Fructose 1,6-bisphosphate (R00756, EC 2.7.1.11). Catalysed by 6-phosphofructokinase 1: pfkA (LL095_19545); ATP-dependent phosphofructokinase / diphosphate-dependent phosphofructokinase: LL095_07535, LL095_16495.
4) D-Fructose 1,6-bisphosphate <=> D-Glyceraldehyde 3-phosphate. D-Fructose 1,6-bisphosphate <=> Glycerone phosphate + D-Glyceraldehyde 3-phosphate (R01068, EC 4.1.2.13). Catalysed by fructose-bisphosphate aldolase, class I: LL095_15980; fructose-bisphosphate aldolase, class II: LL095_19235.

[Further reactions]
Glycine => L-Serine. 5,10-Methylenetetrahydrofolate + Glycine + H2O <=> Tetrahydrofolate + L-Serine (R00945, EC 2.1.2.1). Catalysed by glycine hydroxymethyltransferase: LL095_13710.
2-Phospho-D-glycerate <=> Phosphoenolpyruvate. 2-Phospho-D-glycerate <=> Phosphoenolpyruvate + H2O (R00658, EC 4.2.1.11). Catalysed by enolase 1/2/3: eno (LL095_19005).
Acetate <=> Acetyl phosphate. ATP + Acetate <=> ADP + Acetyl phosphate (R00315, EC 2.7.2.1). Catalysed by acetate kinase: LL095_12970, LL095_14380.
Acetyl phosphate <=> Acetyl-CoA. Acetyl-CoA + Orthophosphate <=> CoA + Acetyl phosphate (R00230, EC 2.3.1.8). Catalysed by phosphate acetyltransferase: pta (LL095_14385).
(2R)-O-Phospho-3-sulfolactate => (2R)-3-Sulfolactate. (2R)-O-Phospho-3-sulfolactate + H2O <=> (2R)-3-Sulfolactate + Orthophosphate (R05789, EC 3.1.3.71). Catalysed by 2-phosphosulfolactate phosphatase: LL095_21545.
Dimethylamine => 2-(Methylthio)ethanesulfonate. Dimethylamine + Coenzyme M <=> 2-(Methylthio)ethanesulfonate + Methylamine (R09999, EC 2.1.1.247, 2.1.1.249). Catalysed by dimethylamine corrinoid protein: LL095_09035.
D-Fructose 1,6-bisphosphate => D-Fructose 6-phosphate. D-Fructose 1,6-bisphosphate + H2O <=> D-Fructose 6-phosphate + Orthophosphate (R00762, EC 3.1.3.11). Catalysed by fructose-1,6-bisphosphatase III: LL095_01190.
3-Phospho-D-glycerate => 3-Phosphonooxypyruvate. 3-Phospho-D-glycerate + NAD+ <=> 3-Phosphonooxypyruvate + NADH + H+ (R01513, EC 1.1.1.95). Catalysed by D-3-phosphoglycerate dehydrogenase / 2-oxoglutarate reductase: LL095_23010.
CO2 <=> CO. CO + H2O + 2 Oxidized ferredoxin <=> CO2 + 2 Reduced ferredoxin + 2 H+ (R07157, EC 1.2.7.4). Catalysed by anaerobic carbon-monoxide dehydrogenase iron sulfur subunit: LL095_00520; anaerobic carbon-monoxide dehydrogenase catalytic subunit: cooS (LL095_00515).
L-Serine => 5,10-Methylenetetrahydromethanopterin. L-Serine + 5,6,7,8-Tetrahydromethanopterin <=> 5,10-Methylenetetrahydromethanopterin + Glycine + H2O (R09099, EC 2.1.2.1). Catalysed by glycine hydroxymethyltransferase: LL095_13710.
2-Phospho-D-glycerate <=> 3-Phospho-D-glycerate (R01518, EC 5.4.2.11, 5.4.2.12). Catalysed by 2,3-bisphosphoglycerate-dependent phosphoglycerate mutase: gpmA (LL095_04210); 2,3-bisphosphoglycerate-independent phosphoglycerate mutase: gpmI (LL095_19010); 2,3-bisphosphoglycerate-independent phosphoglycerate mutase: LL095_07945.

[Compounds on the reference map, across all species]
CO2; Pyruvate; Acetyl-CoA; Acetate; Oxaloacetate; Glycine; Glyoxylate; Formate; L-Serine; Formaldehyde; Phosphoenolpyruvate; L-Tyrosine; D-Fructose 6-phosphate; Tetrahydrofolate; Glycerone phosphate; D-Glyceraldehyde 3-phosphate; Methanol; 5,10-Methylenetetrahydrofolate; (S)-Malate; Hydroxypyruvate; Glycerone; 3-Phospho-D-glycerate; D-Ribulose 5-phosphate; Methylamine; Acetyl phosphate; D-Xylulose 5-phosphate; CO; D-Glycerate; 2-Oxoadipate; D-Fructose 1,6-bisphosphate; Tyramine; Dimethylamine; Trimethylamine; Sulfoacetaldehyde; 2-Phospho-D-glycerate; Methanofuran; Coenzyme F420; Formylmethanofuran; O-Phospho-L-serine; S-Formylglutathione; N-Methyl-L-glutamate; Reduced coenzyme F420; Trimethylamine N-oxide; 5,6,7,8-Tetrahydromethanopterin; 5-Formyl-5,6,7,8-tetrahydromethanopterin; Methane; 3-Phosphonooxypyruvate; Coenzyme M; 2-(Methylthio)ethanesulfonate; 5,10-Methenyltetrahydromethanopterin; L-Malyl-CoA; 5,10-Methylenetetrahydromethanopterin; 5-Methyl-5,6,7,8-tetrahydromethanopterin; Coenzyme B; 5-Amino-6-(1-D-ribitylamino)uracil; Coenzyme M 7-mercaptoheptanoylthreonine-phosphate heterodisulfide; 3-Sulfopyruvate; D-arabino-Hex-3-ulose 6-phosphate; (2R)-O-Phospho-3-sulfolactate; (2R)-3-Sulfolactate; S-(Hydroxymethyl)glutathione; (R)-(Homo)2-citrate; 2-Oxopimelate; 2-Oxosuberate; 7-Oxoheptanoic acid; 7-Mercaptoheptanoic acid; 7-Mercaptoheptanoylthreonine; (-)-threo-Iso(homo)2-citrate; (R)-(Homo)3-citrate; (-)-threo-Iso(homo)3-citrate; 5-Methyl-H4SPT; Tetrahydrosarcinapterin; Coenzyme F420-3; Coenzyme F420-1; Coenzyme F420-0; 7,8-Didemethyl-8-hydroxy-5-deazariboflavin; (2S)-Lactyl-2-diphospho-5'-guanosine; (2S)-2-Phospholactate; cis-(Homo)2-aconitate; cis-(Homo)3-aconitate; gamma-Glutamyltyramine; (5-Formylfuran-3-yl)methyl phosphate; [5-(Aminomethyl)furan-3-yl]methyl phosphate; [5-(Aminomethyl)furan-3-yl]methyl diphosphate; (4-{4-[2-(gamma-L-Glutamylamino)ethyl]phenoxymethyl}furan-2-yl)methanamine; 5-Amino-5-(4-hydroxybenzyl)-6-(D-ribitylimino)-5,6-dihydrouracil; Dehydro coenzyme F420-0; Enolpyruvoyl-2-diphospho-5'-guanosine

[Related pathways]
Glycolysis / Gluconeogenesis; Pentose phosphate pathway; Glycine, serine and threonine metabolism; Lysine biosynthesis; Glyoxylate and dicarboxylate metabolism; Other carbon fixation pathways; Riboflavin metabolism; Folate biosynthesis; Nitrogen metabolism; Sulfur metabolism
